# Focal adhesion - Phyllopteryx taeniolatus (common seadragon)
KEGG pathway ptao04510
Organism: Phyllopteryx taeniolatus (common seadragon) (Eukaryotes > Animals > Fishes > other Teleostei)
Derived from the reference map by orthology, which does not show that the pathway is active here.
Class: Cellular Processes > Cellular community - eukaryotes

Cell-matrix adhesions play essential roles in important biological processes including cell motility, cell proliferation, cell differentiation, regulation of gene expression and cell survival. At the cell-extracellular matrix contact points, specialized structures are formed and termed focal adhesions, where bundles of actin filaments are anchored to transmembrane receptors of the integrin family through a multi-molecular complex of junctional plaque proteins. Some of the constituents of focal adhesions participate in the structural link between membrane receptors and the actin cytoskeleton, while others are signalling molecules, including different protein kinases and phosphatases, their substrates, and various adapter proteins. Integrin signaling is dependent upon the non-receptor tyrosine kinase activities of the FAK and src proteins as well as the adaptor protein functions of FAK, src and Shc to initiate downstream signaling events. These signalling events culminate in reorganization of the actin cytoskeleton; a prerequisite for changes in cell shape and motility, and gene expression. Similar morphological alterations and modulation of gene expression are initiated by the binding of growth factors to their respective receptors, emphasizing the considerable crosstalk between adhesion- and growth factor-mediated signalling.

Interactions and regulation (reference wiring, genes placed by orthology)
* Key: -> activation, -| inhibition, => induced expression, =| repressed expression, --- binding, -+- dissociation, ..> indirect effect, -/- lost interaction, ... state change.
* vwf group (vwf, thbs1b, thbs4b, thbs4a, comp, thbs2a, thbs3a, lamc1, lamb1a, lama2, lama1, fn1b, fn1a, col1a1a, col1a1b, col1a2, col2a1b, col4a6, col4a5, col4a3, col4a4, col4a2, col4a1, col6a4a, col6a1, col6a2, col9a2, col9a1a, col9a1b, col9a3, lama5, lama4, lamb2l, lamb2, lamc2, lamc3, reln, vtna, tncb, tnxba, tnr, tnn, 133487979 [THBS1], 133469661 [THBS2S], 133471865 [LAMB1], 133488044 [COL2A], 133488776 [COL4A], 133488777 [COL4A], 133486415 [COL6A], 133486751 [COL6A], 133470797 [COL9A], 133488463 [LAMA3_5], 133483227 [LAMB3], 133490342 [TN]) -> the complex of itgb1a group (itgb1a, itgb3b, itgb4, itgb5, itgb6, itgb8, 133465897 [ITGB3]) + itga1 group (itga1, itga2.2, itga3b, itga4, itga5, itga6a, itgav, itga7, itga8, itga9, itga10, itga11a, 133466481 [ITGA3], 133483525 [ITGA5], 133488664 [ITGA6], 133478707 [ITGA11])
* flna/flnba --- the complex of itgb1a group + itga1 group
* zyx --- actn4/actn1; actb2/actb1/133475799 [ACTB_G1]
* actn4/actn1 --- the complex of itgb1a group + itga1 group
* vaspb --- the complex of itgb1a group + itga1 group; actb2/actb1/133475799 [ACTB_G1]
* emp2 --- itgb1a group
* itgb1a group --- cav1 group (cav1, cav2, cav4a, cav3); prkcab group (prkcab, prkcbb, prkcg, 133477529 [PRKCA], 133477257 [PRKCB])
* itgb1a group -> src/133483627 [SRC]; ptk2aa/133479796 [PTK2]
* cav1 group -> fyna/133468221 [FYN]
* fyna/133468221 [FYN] -> shc1 group (shc1, shc2, shc3, 133467092 [SHC4]) (phosphorylation)
* shc1 group -> grb2b
* grb2b -> sos2/133476943 [SOS]
* sos2/133476943 [SOS] -> 133477792 [HRAS]
* 133477792 [HRAS] -> pik3ca group (pik3ca, pik3cb, pik3cd, pik3r2, pik3r1, zgc:158659, 133488681 [PIK3CA_B_D], 133475742 [PIK3R1_2_3], 133480513 [PIK3R1_2_3], 133488429 [PIK3R1_2_3]); raf1a
* pik3ca group is linked to 133467408 [ILK]/133481932 [ILK], pdpk1b, akt3b group (akt3b, akt2, akt3a, akt1) and vav3a group (vav3a, vav2, 133476645 [VAV], 133488730 [VAV]) via Phosphatidylinositol-3,4,5-trisphosphate
* pdpk1b phosphorylates akt3b group
* akt3b group -| gsk3ba (phosphorylation)
* gsk3ba -| ctnnb1/133470771 [CTNNB1] (phosphorylation)
* ctnnb1/133470771 [CTNNB1] => ccndx/ccnd2a/133471835 [CCND2]
* 133467408 [ILK]/133481932 [ILK] --- pxnb/133483214 [PXN]
* 133467408 [ILK]/133481932 [ILK] phosphorylates akt3b group
* pxnb/133483214 [PXN] --- the complex of itgb1a group + itga1 group; 133469200 [VCL]/133486191 [VCL]; parvaa/parvb/parvg
* pxnb/133483214 [PXN] ..> actb2/actb1/133475799 [ACTB_G1]
* parvaa/parvb/parvg --- the complex of itgb1a group + itga1 group; 133467408 [ILK]/133481932 [ILK]; actb2/actb1/133475799 [ACTB_G1]
* 133469200 [VCL]/133486191 [VCL] --- actn4/actn1; tln1/tln2a/tln2b; actb2/actb1/133475799 [ACTB_G1]
* tln1/tln2a/tln2b --- the complex of itgb1a group + itga1 group
* vav3a group -> 133466372 [RAC1] group (133466372 [RAC1], 133469308 [RAC1], 133476693 [RAC2], 133469626 [RAC3])
* 133466372 [RAC1] group -> pak1 group (pak1, pak2b, pak4, pak5, 133487857 [PAK2], 133466921 [PAK3], 133488013 [PAK6])
* 133466372 [RAC1] group ..> mapk8b group (mapk8b, mapk9, mapk8a, mapk10) (phosphorylation)
* 133466372 [RAC1] group -> actb2/actb1/133475799 [ACTB_G1] (indirect effect)
* pak1 group phosphorylates raf1a and map2k1
* pak1 group -| mylk5 group (mylk5, mylk4b, mylk4a, 133469055 [MYLK], 133486541 [MYLK]) (phosphorylation)
* mylk5 group -> myl2a group (myl2a, myl7, myl9b, myl12.1, myl12.2, mylpfa, mylpfb) (phosphorylation)
* myl2a group -> actb2/actb1/133475799 [ACTB_G1]
* raf1a phosphorylates map2k1
* raf1a -| 133472979 [BAD] (phosphorylation)
* map2k1 phosphorylates mapk3/mapk1
* map2k1 -| 133472979 [BAD] (phosphorylation)
* mapk3/mapk1 phosphorylates elk1 and bcl2b
* elk1 => ccndx/ccnd2a/133471835 [CCND2]; birc2/xiap
* mapk8b group phosphorylates june/jun/133488582 [JUN]
* june/jun/133488582 [JUN] => ccndx/ccnd2a/133471835 [CCND2]
* prkcab group -> ptk2aa/133479796 [PTK2] (phosphorylation)
* ptk2aa/133479796 [PTK2] -> pik3ca group; grb2b
* ptk2aa/133479796 [PTK2] phosphorylates src/133483627 [SRC], 133474247 [RASGRF1]/133478345 [RASGRF1] and bcar1
* ptk2aa/133479796 [PTK2] -> shc1 group; pxnb/133483214 [PXN] (phosphorylation)
* ptk2aa/133479796 [PTK2] ..> 133476952 [CAPN2]/133485740 [CAPN2]/133485741 [CAPN2]
* 133474247 [RASGRF1]/133478345 [RASGRF1] -> rhoab group (rhoab, 133478102 [RHOA], 133483373 [RHOA], 133484190 [RHOA], 133486779 [RHOA])
* rhoab group -> rock1/rock2a/133468003 [ROCK2]; pip5k1ba group (pip5k1ba, pip5k1bb, pip5k1ca, 133471262 [PIP5K], 133479402 [PIP5K], 133489275 [PIP5K])
* rock1/rock2a/133468003 [ROCK2] phosphorylates myl2a group
* rock1/rock2a/133468003 [ROCK2] -| ppp1caa group (ppp1caa, ppp1cab, ppp1cc, ppp1r12a, ppp1r12c, zmp:0000001167, 133472328 [PPP1C], 133487734 [PPP1C]) (phosphorylation)
* ppp1caa group -| myl2a group (dephosphorylation)
* pip5k1ba group is linked to 133469200 [VCL]/133486191 [VCL] and actb2/actb1/133475799 [ACTB_G1] via 1-Phosphatidyl-D-myo-inositol 4,5-bisphosphate
* src/133483627 [SRC] phosphorylates arhgap35b/arhgap35a/arhgap5
* arhgap35b/arhgap35a/arhgap5 -| rhoab group
* 133476952 [CAPN2]/133485740 [CAPN2]/133485741 [CAPN2] -| tln1/tln2a/tln2b
* bcar1 -> crk/133467709 [CRK]
* crk/133467709 [CRK] -> dock1; rapgef1b; pxnb/133483214 [PXN]
* rapgef1b -> rap1aa/133483430 [RAP1A]/133472202 [RAP1B]
* rap1aa/133483430 [RAP1A]/133472202 [RAP1B] -> mapk8b group; braf
* braf phosphorylates map2k1
* dock1 -> 133466372 [RAC1] group
* ptenb/ptena -| ptk2aa/133479796 [PTK2] (dephosphorylation)
* ptenb/ptena -| Phosphatidylinositol-3,4,5-trisphosphate (dephosphorylation)
* Phosphatidylinositol-3,4,5-trisphosphate -> 133467408 [ILK]/133481932 [ILK]; pdpk1b; akt3b group
* cdc42l group (cdc42l, 133471519 [CDC42], 133477984 [CDC42], 133483015 [CDC42]) -> pak1 group
* cdc42l group -> actb2/actb1/133475799 [ACTB_G1]; 133466372 [RAC1] group (indirect effect)
* egf group (egf, pdgfab, pdgfba, vegfab, vegfaa, vegfba, pgfb, vegfd, pdgfd, pdgfc, igf1, igf3, hgfa, hgfb, 133477294 [PDGFA], 133473425 [VEGFC_D]) -> egfra group (egfra, pdgfra, erbb2, igf1rb, igf1ra, pdgfrb, flt1, kdrl, flt4, kdr, met, 133470267 [EGFR], 133467039 [PDGFRB])
* egfra group -> shc1 group; ptk2aa/133479796 [PTK2]; pik3ca group
* emp1a/133466075 [EMP1] --- egfra group

Genes
* thbs4b (133465043): thrombospondin-4-B [K04659]
* tln1 (133465090): talin-1 isoform X1 [K06271]
* june (133465148): junE proto-oncogene, AP-1 transcription factor subunit [K04448]
* pip5k1ba (133465313): phosphatidylinositol-4-phosphate 5-kinase, type I, beta a isoform X1 [K00889; EC 2.7.1.68]
* col1a1a (133465493): collagen, type I, alpha 1a [K06236]
* actb2 (133465554): actin, cytoplasmic 2 [K05692]
* ppp1caa (133465646): protein phosphatase 1, catalytic subunit, alpha isozyme a [K06269; EC 3.1.3.16]
* emp2 (133465833): epithelial membrane protein 2 [K26256]
* 133465897: integrin beta-3-like isoform X1 [K06493]
* pdgfab (133466036): platelet-derived growth factor alpha polypeptide b [K04359]
* 133466075: epithelial membrane protein 1 [K26255]
* mapk3 (133466092): mitogen-activated protein kinase 3 [K04371; EC 2.7.11.24]
* mylk5 (133466155): myosin light chain kinase, smooth muscle isoform X1 [K00907; EC 2.7.11.18]
* prkcab (133466213): protein kinase C alpha type isoform X1 [K02677; EC 2.7.11.13]
* prkcbb (133466239): protein kinase C beta type isoform X1 [K19662; EC 2.7.11.13]
* 133466372: ras-related C3 botulinum toxin substrate 1-like [K04392]
* 133466481: integrin alpha-3-like isoform X1 [K06482]
* grb2b (133466512): growth factor receptor-bound protein 2b isoform X1 [K04364]
* ccndx (133466608): cyclin Dx [K10151]
* mylpfa (133466650): myosin regulatory light chain 2, skeletal muscle [K12758]
* arhgap35b (133466916): rho GTPase-activating protein 35 [K05732]
* 133466921: serine/threonine-protein kinase PAK 3 isoform X1 [K05733; EC 2.7.11.1]
* 133467039: platelet-derived growth factor receptor beta-like isoform X1 [K05089; EC 2.7.10.1]
* 133467092: SHC-transforming protein 4 [K17449]
* birc2 (133467404): baculoviral IAP repeat-containing protein 2 isoform X1 [K16060]
* 133467408: integrin-linked protein kinase-like [K06272; EC 2.7.11.1]
* vegfd (133467658): vascular endothelial growth factor D [K05449]
* 133467709: C-crk adapter molecule crk [K04438]
* fn1b (133467879): fibronectin 1b isoform X1 [K05717]
* itgb6 (133467932): integrin beta-6 [K06589]
* 133468003: rho-associated protein kinase 2-like isoform X1 [K17388; EC 2.7.11.39]
* lama2 (133468023): laminin subunit alpha-2 isoform X1 [K05637]
* 133468221: tyrosine-protein kinase Fyn isoform X1 [K05703; EC 2.7.10.2]
* pak5 (133468258): serine/threonine-protein kinase PAK 5 isoform X1 [K05736; EC 2.7.11.1]
* vegfab (133468282): vascular endothelial growth factor Ab isoform X1 [K05448]
* thbs1b (133468541): thrombospondin-1 [K16857]
* lama4 (133468658): laminin subunit alpha-4 isoform X1 [K06241]
* dock1 (133468907): dedicator of cytokinesis protein 1 isoform X1 [K13708]
* itga3b (133468928): integrin alpha-3b [K06482]
* erbb2 (133468974): receptor tyrosine-protein kinase erbB-2 isoform X1 [K05083; EC 2.7.10.1]
* mapk8b (133469052): mitogen-activated protein kinase 8 isoform X1 [K04440; EC 2.7.11.24]
* 133469055: myosin light chain kinase, smooth muscle-like isoform X1 [K00907; EC 2.7.11.18]
* ptenb (133469083): phosphatidylinositol 3,4,5-trisphosphate 3-phosphatase and dual-specificity protein phosphatase PTEN [K01110; EC 3.1.3.16, 3.1.3.48, 3.1.3.67]
* itgb4 (133469086): integrin beta-4 isoform X1 [K06525]
* 133469200: vinculin isoform X1 [K05700]
* 133469308: ras-related C3 botulinum toxin substrate 1 [K04392]
* pdpk1b (133469481): 3-phosphoinositide-dependent protein kinase 1 [K06276; EC 2.7.11.1]
* itgb3b (133469491): integrin beta-3b [K06493]
* 133469626: Ras-related C3 botulinum toxin substrate 3 [K07861]
* 133469661: thrombospondin-2-like [K04659]
* col1a1b (133469711): collagen, type I, alpha 1b [K06236]
* ppp1cab (133469796): protein phosphatase 1, catalytic subunit, alpha isozyme b [K06269; EC 3.1.3.16]
* mylpfb (133469809): myosin regulatory light chain 2, skeletal muscle [K12758]
* myl12.1 (133470076): myosin, light chain 12, genome duplicate 1 [K12757]
* flt1 (133470077): vascular endothelial growth factor receptor 1 isoform X1 [K05096; EC 2.7.10.1]
* lama1 (133470238): laminin subunit alpha-1 isoform X1 [K05637]
* vav3a (133470254): guanine nucleotide exchange factor VAV [K05730]
* 133470267: melanoma receptor tyrosine-protein kinase-like isoform X1 [K04361; EC 2.7.10.1]
* itgb1a (133470307): integrin beta-1a isoform X1 [K05719]
* col1a2 (133470636): collagen alpha-2(I) chain [K06236]
* itgb8 (133470736): integrin beta-8 isoform X1 [K06591]
* 133470771: catenin beta 1 [K02105]
* 133470797: collagen type IX alpha [K08131]
* itga11a (133471232): integrin alpha-11a isoform X1 [K06587]
* col9a2 (133471247): collagen alpha-2(IX) chain [K08131]
* 133471262: phosphatidylinositol 4-phosphate 5-kinase type-1 alpha-like [K00889; EC 2.7.1.68]
* 133471519: cell division control protein 42 homolog [K04393]
* ptk2aa (133471543): protein tyrosine kinase 2aa isoform X1 [K05725; EC 2.7.10.2]
* ppp1r12a (133471666): protein phosphatase 1 regulatory subunit 12A isoform X1 [K06270]
* 133471835: G1/S-specific cyclin-D2 [K10151]
* 133471865: laminin, beta 1 [K05636]
* igf1 (133472083): insulin-like growth factor I [K05459]
* hgfa (133472086): hepatocyte growth factor a isoform X1 [K05460]
* 133472202: ras-related protein Rap-1b isoform X1 [K07836]
* braf (133472286): serine/threonine-protein kinase B-raf isoform X1 [K04365; EC 2.7.11.1]
* 133472328: serine/threonine-protein phosphatase PP1-beta catalytic subunit isoform X1 [K06269; EC 3.1.3.16]
* zgc:158659 (133472337): phosphatidylinositol 4,5-bisphosphate 3-kinase catalytic subunit alpha isoform isoform X1 [K00922; EC 2.7.1.153]
* col4a6 (133472785): collagen alpha-6(IV) chain isoform X1 [K06237]
* col4a5 (133472786): collagen alpha-5(IV) chain [K06237]
* 133472979: Bcl-2-antagonist of cell death [K02158]
* 133473425: vascular endothelial growth factor C/D [K05449]
* igf1rb (133474106): insulin-like growth factor 1b receptor isoform X1 [K05087; EC 2.7.10.1]
* lama5 (133474121): laminin subunit alpha-5 isoform X1 [K06240]
* 133474247: Ras-specific guanine nucleotide-releasing factor 1 [K04349]
* tln2a (133474267): talin-2a isoform X1 [K06271]
* lamb2l (133474287): laminin subunit beta-2 [K06243]
* tncb (133474594): tenascin isoform X1 [K06252]
* pxnb (133474649): mucin-2 isoform X1 [K05760]
* ppp1cc (133474732): serine/threonine-protein phosphatase PP1-gamma catalytic subunit A [K06269; EC 3.1.3.16]
* mapk1 (133474857): mitogen-activated protein kinase 1 [K04371; EC 2.7.11.24]
* itga2.2 (133475108): integrin alpha-2 [K06481]
* myl7 (133475117): myosin regulatory light chain 2, atrial isoform [K12754]
* pip5k1bb (133475343): phosphatidylinositol 4-phosphate 5-kinase type-1 beta [K00889; EC 2.7.1.68]
* thbs4a (133475351): thrombospondin-4a [K04659]
* 133475742: phosphatidylinositol 3-kinase regulatory subunit alpha-like isoform X1 [K02649]
* 133475799: actin, cytoplasmic 1-like isoform X1 [K05692]
* akt3b (133476580): RAC-gamma serine/threonine-protein kinase [K04456; EC 2.7.11.1]
* col9a1a (133476618): collagen, type IX, alpha 1a isoform X1 [K08131]
* actb1 (133476643): actin, cytoplasmic 1 [K05692]
* 133476645: guanine nucleotide exchange factor VAV [K05730]
* 133476693: Ras-related C3 botulinum toxin substrate 2 [K07860]
* pdgfba (133476822): platelet-derived growth factor beta polypeptide a isoform X1 [K17386]
* 133476943: son of sevenless [K03099]
* 133476952: calpain-2 catalytic subunit-like [K03853; EC 3.4.22.53]
* emp1a (133477091): epithelial membrane protein 1 [K26255]
* 133477257: protein kinase C beta type-like isoform X1 [K19662; EC 2.7.11.13]
* 133477294: platelet-derived growth factor subunit A [K04359]
* ppp1r12c (133477459): protein phosphatase 1 regulatory subunit 12C [K17457]
* 133477529: protein kinase C alpha type-like isoform X1 [K02677; EC 2.7.11.13]
* rap1aa (133477705): RAP1A, member of RAS oncogene family a isoform X1 [K04353]
* 133477792: GTPase HRas [K02833]
* lamb1a (133477824): laminin subunit beta-1a isoform X1 [K05636]
* parvaa (133477861): parvin, alpha a [K06275]
* hgfb (133477888): hepatocyte growth factor isoform X1 [K05460]
* 133477984: cell division control protein 42 homolog isoform X1 [K04393]
* bcar1 (133477987): breast cancer anti-estrogen resistance protein 1 isoform X1 [K05726]
* parvb (133478073): beta-parvin isoform X1 [K06275]
* parvg (133478074): gamma-parvin [K06275]
* 133478102: rho-related GTP-binding protein RhoA-D-like [K04513]
* met (133478154): hepatocyte growth factor receptor [K05099; EC 2.7.10.1]
* cav1 (133478155): caveolin-1 [K06278]
* cav2 (133478156): caveolin-2 [K12958]
* igf1ra (133478285): insulin-like growth factor 1a receptor [K05087; EC 2.7.10.1]
* vwf (133478297): von Willebrand factor isoform X1 [K03900]
* 133478345: Ras-specific guanine nucleotide-releasing factor 1 [K04349]
* tln2b (133478376): talin-2 isoform X1 [K06271]
* map2k1 (133478460): dual specificity mitogen-activated protein kinase kinase 1 isoform X1 [K04368; EC 2.7.12.2]
* zmp:0000001167 (133478505): protein phosphatase 1 regulatory subunit 12A isoform X1 [K17457]
* reln (133478608): reelin isoform X1 [K06249; EC 3.4.21.-]
* ccnd2a (133478671): G1/S-specific cyclin-D2a isoform X1 [K10151]
* 133478707: integrin alpha 11 [K06587]
* col6a4a (133479020): collagen alpha-6(VI) chain isoform X1 [K06238]
* shc1 (133479091): SHC-transforming protein 1 isoform X1 [K06279]
* cdc42l (133479196): cell division cycle 42, like [K04393]
* itga8 (133479204): integrin alpha-8 isoform X1 [K06584]
* 133479402: phosphatidylinositol 4-phosphate 5-kinase type-1 alpha-like isoform X1 [K00889; EC 2.7.1.68]
* itga10 (133479436): integrin alpha-10 isoform X1 [K06586]
* ctnnb1 (133479454): catenin beta-1 [K02105]
* vegfaa (133479747): vascular endothelial growth factor A-A [K05448]
* arhgap5 (133479756): rho GTPase-activating protein 5 isoform X1 [K13709]
* 133479796: focal adhesion kinase 1-like isoform X1 [K05725; EC 2.7.10.2]
* zyx (133479984): zyxin [K06273]
* tnxba (133480010): serine-rich adhesin for platelets [K06252]
* prkcg (133480082): protein kinase C gamma type isoform X1 [K19663; EC 2.7.11.13]
* pdgfra (133480405): platelet-derived growth factor receptor alpha isoform X1 [K04363; EC 2.7.10.1]
* pik3ca (133480430): phosphatidylinositol 4,5-bisphosphate 3-kinase catalytic subunit alpha isoform isoform X1 [K00922; EC 2.7.1.153]
* 133480513: phosphatidylinositol 3-kinase regulatory subunit gamma-like isoform X1 [K02649]
* pak2b (133480564): serine/threonine-protein kinase PAK 2b [K04410; EC 2.7.11.1]
* comp (133480613): cartilage oligomeric matrix protein isoform X1 [K04659]
* mylk4b (133480755): myosin light chain kinase 2, skeletal/cardiac muscle [K00907; EC 2.7.11.18]
* pip5k1ca (133480982): phosphatidylinositol 4-phosphate 5-kinase type-1 gamma isoform X1 [K00889; EC 2.7.1.68]
* jun (133481114): transcription factor AP-1 [K04448]
* shc2 (133481173): SHC-transforming protein 2 isoform X1 [K17447]
* rhoab (133481178): rho-related GTP-binding protein RhoA-B [K04513]
* kdr (133481404): vascular endothelial growth factor receptor 2 isoform X1 [K05098; EC 2.7.10.1]
* lamb2 (133481475): laminin subunit beta-2 isoform X1 [K06243]
* 133481932: integrin-linked protein kinase isoform X1 [K06272; EC 2.7.11.1]
* pik3cb (133481943): phosphatidylinositol 4,5-bisphosphate 3-kinase catalytic subunit beta isoform isoform X1 [K00922; EC 2.7.1.153]
* col4a3 (133481999): collagen alpha-5(IV) chain isoform X1 [K06237]
* col4a4 (133482001): collagen alpha-4(IV) chain [K06237]
* pik3cd (133482017): phosphatidylinositol 4,5-bisphosphate 3-kinase catalytic subunit delta isoform isoform X1 [K00922; EC 2.7.1.153]
* pak1 (133482042): serine/threonine-protein kinase PAK 1 isoform X1 [K04409; EC 2.7.11.1]
* vaspb (133482165): vasodilator-stimulated phosphoprotein isoform X1 [K06274]
* pak4 (133482363): serine/threonine-protein kinase PAK 4 [K05734; EC 2.7.11.1]
* actn4 (133482411): alpha-actinin-4 isoform X1 [K05699]
* crk (133482413): adapter molecule crk isoform X1 [K04438]
* pdgfd (133482593): platelet-derived growth factor D [K05450]
* arhgap35a (133482638): rho GTPase-activating protein 35 isoform X1 [K05732]
* vtna (133482768): vitronectin a [K06251]
* akt2 (133482790): RAC-beta serine/threonine-protein kinase isoform X1 [K04456; EC 2.7.11.1]
* 133483015: cell division control protein 42 homolog isoform X1 [K04393]
* itga7 (133483179): integrin alpha-7 isoform X1 [K06583]
* 133483214: paxillin [K05760]
* 133483227: laminin, beta 3 [K06244]
* 133483373: rho-related GTP-binding protein RhoA-B [K04513]
* 133483430: Ras-related protein Rap-1A [K04353]
* 133483525: integrin alpha-5-like isoform X1 [K06484]
* flnba (133483552): filamin-B isoform X1 [K27392]
* 133483627: proto-oncogene tyrosine-protein kinase Src-like isoform X1 [K05704; EC 2.7.10.2]
* col2a1b (133483674): collagen, type II, alpha 1b isoform X1 [K19719]
* cav4a (133483921): caveolin-2 [K12958]
* cav3 (133483942): caveolin-3 [K12959]
* myl9b (133484050): myosin regulatory light polypeptide 9b [K12755]
* myl2a (133484071): myosin regulatory light chain 2a [K10351]
* 133484190: rho-related GTP-binding protein RhoA-D [K04513]
* flt4 (133484316): vascular endothelial growth factor receptor 3 isoform X1 [K05097; EC 2.7.10.1]
* mapk9 (133484364): mitogen-activated protein kinase 9 [K04440; EC 2.7.11.24]
* xiap (133484417): E3 ubiquitin-protein ligase XIAP [K04725; EC 2.3.2.27]
* pdgfrb (133484435): platelet-derived growth factor receptor beta isoform X1 [K05089; EC 2.7.10.1]
* kdrl (133484726): vascular endothelial growth factor receptor kdr-like isoform X1 [K05096; EC 2.7.10.1]
* vegfba (133484770): vascular endothelial growth factor A isoform X1 [K05448]
* pdgfc (133484834): platelet-derived growth factor C [K05450]
* egf (133485125): pro-epidermal growth factor isoform X1 [K04357]
* elk1 (133485270): ETS domain-containing protein Elk-3 isoform X1 [K04375]
* mapk8a (133485601): mitogen-activated protein kinase 8 isoform X1 [K04440; EC 2.7.11.24]
* ptena (133485661): phosphatase and tensin homolog A isoform X1 [K01110; EC 3.1.3.16, 3.1.3.48, 3.1.3.67]
* itga5 (133485663): integrin alpha-5 isoform X1 [K06484]
* 133485740: calpain-2 catalytic subunit-like isoform X1 [K03853; EC 3.4.22.53]
* 133485741: calpain-2 catalytic subunit-like [K03853; EC 3.4.22.53]
* itga9 (133485756): integrin alpha-9 [K06585]
* thbs2a (133485855): thrombospondin-2 isoform X1 [K04659]
* src (133485868): proto-oncogene tyrosine-protein kinase Src isoform X1 [K05704; EC 2.7.10.2]
* col9a1b (133486078): collagen, type IX, alpha 1b [K08131]
* 133486191: vinculin-like isoform X1 [K05700]
* akt3a (133486243): RAC-gamma serine/threonine-protein kinase isoform X1 [K04456; EC 2.7.11.1]
* itgav (133486352): integrin alpha-V isoform X1 [K06487]
* 133486415: collagen alpha-3(VI) chain-like isoform X1 [K06238]
* itgb5 (133486482): integrin beta-5 isoform X1 [K06588]
* fn1a (133486503): fibronectin 1a [K05717]
* 133486541: LOW QUALITY PROTEIN: myosin light chain kinase, smooth muscle-like [K00907; EC 2.7.11.18]
* col4a2 (133486622): collagen alpha-2(IV) chain isoform X1 [K06237]
* col4a1 (133486623): collagen alpha-1(IV) chain [K06237]
* itga4 (133486640): integrin alpha-4 isoform X1 [K06483]
* 133486751: collagen alpha-2(VI) chain-like isoform X1 [K06238]
* 133486779: rho-related GTP-binding protein RhoA-C-like [K04513]
* igf3 (133486846): insulin-like growth factor 3 [K05459]
* itga6a (133486885): integrin alpha-6 isoform X1 [K06485]
* flna (133486974): filamin-A isoform X1 [K04437]
* gsk3ba (133487061): glycogen synthase kinase-3 beta isoform X1 [K03083; EC 2.7.11.26]
* sos2 (133487316): son of sevenless homolog 2 [K03099]
* akt1 (133487385): RAC-alpha serine/threonine-protein kinase isoform X1 [K04456; EC 2.7.11.1]
* thbs3a (133487409): thrombospondin-3a isoform X1 [K04659]
* actn1 (133487473): alpha-actinin-1 isoform X1 [K05699]
* raf1a (133487624): raf-1 proto-oncogene, serine/threonine kinase a isoform X1 [K04366; EC 2.7.11.1]
* rock2a (133487668): rho-associated protein kinase 2 isoform X1 [K17388; EC 2.7.11.39]
* 133487734: serine/threonine-protein phosphatase PP1-beta catalytic subunit-like isoform X1 [K06269; EC 3.1.3.16]
* col9a3 (133487799): collagen alpha-3(IX) chain [K08131]
* 133487857: serine/threonine-protein kinase PAK 2-like isoform X1 [K04410; EC 2.7.11.1]
* fyna (133487934): tyrosine-protein kinase fyna [K05703; EC 2.7.10.2]
* 133487979: thrombospondin-1-like [K16857]
* 133488013: serine/threonine-protein kinase PAK 6 [K05735; EC 2.7.11.1]
* 133488044: collagen type II alpha [K19719]
* pgfb (133488236): vascular endothelial growth factor A [K16859]
* 133488429: phosphatidylinositol 3-kinase regulatory subunit gamma-like isoform X1 [K02649]
* 133488463: laminin, alpha 3/5 [K06240]
* bcl2b (133488470): apoptosis regulator Bcl-2 [K02161]
* rock1 (133488509): rho-associated protein kinase 1 isoform X1 [K04514; EC 2.7.11.39]
* 133488582: transcription factor AP-1 [K04448]
* pik3r2 (133488628): phosphatidylinositol 3-kinase regulatory subunit beta [K02649]
* col6a1 (133488632): collagen alpha-1(VI) chain [K06238]
* 133488664: integrin alpha-6-like isoform X1 [K06485]
* 133488681: phosphatidylinositol 4,5-bisphosphate 3-kinase catalytic subunit alpha isoform isoform X1 [K00922; EC 2.7.1.153]
* 133488730: guanine nucleotide exchange factor VAV [K05730]
* 133488776: collagen alpha-4(IV) chain-like [K06237]
* 133488777: collagen alpha-5(IV) chain-like [K06237]
* lamc1 (133488875): laminin subunit gamma-1 [K05635]
* lamc2 (133488879): laminin subunit gamma-2 isoform X1 [K06246]
* col6a2 (133488931): collagen alpha-2(VI) chain isoform X1 [K06238]
* egfra (133488957): epidermal growth factor receptor isoform X1 [K04361; EC 2.7.10.1]
* mylk4a (133489052): myosin light chain kinase 2, skeletal/cardiac muscle isoform X1 [K00907; EC 2.7.11.18]
* myl12.2 (133489154): myosin, light chain 12, genome duplicate 2 [K12757]
* tnr (133489160): tenascin-R isoform X1 [K06252]
* 133489275: phosphatidylinositol 4-phosphate 5-kinase type-1 gamma-like isoform X1 [K00889; EC 2.7.1.68]
* tnn (133489321): tenascin-N [K06252]
* rapgef1b (133490019): rap guanine nucleotide exchange factor 1b isoform X1 [K06277]
* pik3r1 (133490095): phosphatidylinositol 3-kinase regulatory subunit alpha isoform X1 [K02649]
* vav2 (133490215): guanine nucleotide exchange factor VAV2 isoform X1 [K05730]
* lamc3 (133490229): laminin subunit gamma-3 [K06247]
* mapk10 (133490325): mitogen-activated protein kinase 10 isoform X1 [K04440; EC 2.7.11.24]
* 133490342: tenascin [K06252]
* shc3 (133490346): SHC-transforming protein 3 isoform X1 [K17448]
* itga1 (133490357): integrin alpha-1 isoform X1 [K06480]

Compounds on the reference map, across all species
1-Phosphatidyl-D-myo-inositol 4,5-bisphosphate; Phosphatidylinositol-3,4,5-trisphosphate

Related pathways
* MAPK signaling pathway; Cytokine-cytokine receptor interaction; Phosphatidylinositol signaling system; Cell cycle; Wnt signaling pathway; ECM-receptor interaction; Regulation of actin cytoskeleton
